A KEGG organism pathway
Organism: Corynebacterium singulare (Prokaryotes > Bacteria > Actinomycetota > Corynebacterium)
Derived from the reference map by orthology, which does not show that the pathway is active here.

Reactions
L-Leucine <=> 4-Methyl-2-oxopentanoate. L-Leucine + 2-Oxoglutarate <=> 4-Methyl-2-oxopentanoate + L-Glutamate (R01090, EC 2.6.1.42). Catalysed by branched-chain amino acid aminotransferase: ilvE (CSING_09255).
Enzyme N6-(dihydrolipoyl)lysine => Enzyme N6-(lipoyl)lysine. Enzyme N6-(dihydrolipoyl)lysine + NAD+ <=> Enzyme N6-(lipoyl)lysine + NADH + H+ (R07618, EC 1.8.1.4). Catalysed by dihydrolipoyl dehydrogenase: lpd (CSING_01495).
Propanoyl-CoA => (S)-Methylmalonyl-CoA. ATP + Propanoyl-CoA + HCO3- <=> ADP + Orthophosphate + (S)-Methylmalonyl-CoA (R01859, EC 6.4.1.3). Catalysed by acetyl-CoA/propionyl-CoA/long-chain acyl-CoA carboxylase, biotin carboxylase, biotin carboxyl carrier protein: bccA1 (CSING_03040), bccA2 (CSING_03230); propionyl-CoA/long-chain acyl-CoA carboxylase carboxyl transferase subunit: dts1 (CSING_03075), accD5 (CSING_03080); acyl-CoA carboxylase epsilon subunit: CSING_03070.
Acetyl-CoA <=> Acetoacetyl-CoA. 2 Acetyl-CoA <=> CoA + Acetoacetyl-CoA (R00238, EC 2.3.1.9). Catalysed by acetyl-CoA C-acetyltransferase: bktB (CSING_03210), fadA2 (CSING_11210).
(S)-3-Hydroxyisobutyrate <=> (S)-Methylmalonate semialdehyde. (S)-3-Hydroxyisobutyrate + NAD+ <=> (S)-Methylmalonate semialdehyde + NADH + H+ (R05066, EC 1.1.1.31). Catalysed by 3-hydroxyisobutyrate dehydrogenase: CSING_01790.
L-Valine <=> 3-Methyl-2-oxobutanoic acid. L-Valine + 2-Oxoglutarate <=> 3-Methyl-2-oxobutanoic acid + L-Glutamate (R01214, EC 2.6.1.42). Catalysed by branched-chain amino acid aminotransferase: ilvE.
L-Isoleucine <=> (S)-3-Methyl-2-oxopentanoic acid. L-Isoleucine + 2-Oxoglutarate <=> (S)-3-Methyl-2-oxopentanoic acid + L-Glutamate (R02199, EC 2.6.1.42). Catalysed by branched-chain amino acid aminotransferase: ilvE.
L-3-Aminoisobutanoate <=> (S)-Methylmalonate semialdehyde. L-3-Aminoisobutanoate + 2-Oxoglutarate <=> (S)-Methylmalonate semialdehyde + L-Glutamate (R04188, EC 2.6.1.22). Catalysed by 4-aminobutyrate aminotransferase / (S)-3-amino-2-methylpropionate transaminase / 5-aminovalerate transaminase: gabT1 (CSING_03575), gabT2 (CSING_03590).

Compounds on the reference map, across all species
Acetyl-CoA; Thiamin diphosphate; Succinyl-CoA; Propanoyl-CoA; L-Leucine; 3-Methyl-2-oxobutanoic acid; Acetoacetate; L-Valine; 4-Methyl-2-oxopentanoate; Acetoacetyl-CoA; 2-Methyl-3-oxopropanoate; (S)-3-Hydroxy-3-methylglutaryl-CoA; L-Isoleucine; 2-Methylpropanoyl-CoA; (S)-3-Methyl-2-oxopentanoic acid; (S)-Methylmalonyl-CoA; (R)-3-Amino-2-methylpropanoate; (R)-Methylmalonyl-CoA; Methylmalonate; 3-Methylbutanoyl-CoA; 3-Methylcrotonyl-CoA; 3-Methylglutaconyl-CoA; L-3-Aminoisobutanoate; 2-Methylacetoacetyl-CoA; 2-Methylbut-2-enoyl-CoA; 2-Methylprop-2-enoyl-CoA; (2S,3S)-3-Hydroxy-2-methylbutanoyl-CoA; Branched chain fatty acid; 3-Hydroxyisovaleryl-CoA; (S)-3-Hydroxyisobutyryl-CoA; (S)-3-Hydroxyisobutyrate; (S)-Methylmalonate semialdehyde; Enzyme N6-(lipoyl)lysine; Enzyme N6-(dihydrolipoyl)lysine; 3-Methyl-1-hydroxybutyl-ThPP; [Dihydrolipoyllysine-residue (2-methylpropanoyl)transferase] S-(3-methylbutanoyl)dihydrolipoyllysine; 2-Methyl-1-hydroxypropyl-ThPP; [Dihydrolipoyllysine-residue (2-methylpropanoyl)transferase] S-(2-methylpropanoyl)dihydrolipoyllysine; 2-Methyl-1-hydroxybutyl-ThPP; [Dihydrolipoyllysine-residue (2-methylpropanoyl)transferase] S-(2-methylbutanoyl)dihydrolipoyllysine; (S)-2-Methylbutanoyl-CoA; 3-Hydroxyisovalerate

This pathway is Valine, leucine and isoleucine degradation - Corynebacterium singulare.
KEGG pathway csx00280
Class: Metabolism > Amino acid metabolism

Related pathways
Citrate cycle (TCA cycle); Pyrimidine metabolism; Valine, leucine and isoleucine biosynthesis; Propanoate metabolism; Terpenoid backbone biosynthesis
